A KEGG organism pathway
Organism: Podospora pseudopauciseta (Eukaryotes > Fungi > Ascomycetes > Sordariomycetes)
Derived from the reference map by orthology, which does not show that the pathway is active here.
Only part of this genome's gene assignments is listed here.

## Reaction sequence 1
1) (Glc)3 (GlcNAc)2 (Man)9 (Asn)1 => (Glc)2 (GlcNAc)2 (Man)9 (Asn)1. H2O + G00009 <=> beta-D-Glucose + G00171 (R05979, EC 3.2.1.106). Catalysed by mannosyl-oligosaccharide glucosidase: CWH41 (QC763_205980).
2) (Glc)2 (GlcNAc)2 (Man)9 (Asn)1 => (Glc)1 (GlcNAc)2 (Man)9 (Asn)1. H2O + G00171 <=> D-Glucose + G00010 (R05980, EC 3.2.1.207). Catalysed by mannosyl-oligosaccharide alpha-1,3-glucosidase: ROT2 (QC763_209010).
3) (Glc)1 (GlcNAc)2 (Man)9 (Asn)1 => (GlcNAc)2 (Man)9 (Asn)1. H2O + G00010 <=> D-Glucose + G00011 (R05981, EC 3.2.1.207). Catalysed by mannosyl-oligosaccharide alpha-1,3-glucosidase: ROT2.
4) (GlcNAc)2 (Man)9 (Asn)1 => (GlcNAc)2 (Man)8 (Asn)1. H2O + G00011 <=> D-Mannose + G10694 (R06722, EC 3.2.1.209). Catalysed by endoplasmic reticulum Man9GlcNAc2 1,2-alpha-mannosidase: MNS1 (QC763_0008700).
5) (GlcNAc)2 (Man)8 (Asn)1 => (GlcNAc)2 (Man)5 (Asn)1. G10694 + 3 H2O <=> G00012 + 3 D-Mannose (R12479, EC 3.2.1.113). Catalysed by mannosyl-oligosaccharide alpha-1,2-mannosidase: QC763_0094840, QC763_111480, QC763_204900.

## Reaction sequence 2
1) Dolichyl phosphate => N-Acetyl-D-glucosaminyldiphosphodolichol. UDP-N-acetyl-alpha-D-glucosamine + Dolichyl phosphate <=> UMP + N-Acetyl-D-glucosaminyldiphosphodolichol (R05969, EC 2.7.8.15). Catalysed by UDP-N-acetylglucosamine--dolichyl-phosphate N-acetylglucosaminephosphotransferase: ALG7_2 (QC763_303410).
2) N-Acetyl-D-glucosaminyldiphosphodolichol => N,N'-Chitobiosyldiphosphodolichol. UDP-N-acetyl-D-glucosamine + N-Acetyl-D-glucosaminyldiphosphodolichol <=> UDP + N,N'-Chitobiosyldiphosphodolichol (R05970, EC 2.4.1.141). Catalysed by beta-1,4-N-acetylglucosaminyltransferase: ALG14 (QC763_306300).
3) N,N'-Chitobiosyldiphosphodolichol => (GlcNAc)2 (Man)1 (PP-Dol)1. GDP-D-mannose + N,N'-Chitobiosyldiphosphodolichol <=> GDP + G00003 (R05972, EC 2.4.1.142). Catalysed by beta-1,4-mannosyltransferase: ALG1 (QC763_609320).
4) (GlcNAc)2 (Man)1 (PP-Dol)1 => (GlcNAc)2 (Man)2 (PP-Dol)1. GDP-D-mannose + G00003 <=> GDP + G00004 (R05973, EC 2.4.1.132). Catalysed by alpha-1,3/alpha-1,6-mannosyltransferase: ALG2 (QC763_604530).
5) (GlcNAc)2 (Man)2 (PP-Dol)1 => (GlcNAc)2 (Man)3 (PP-Dol)1. GDP-D-mannose + G00004 <=> GDP + G00005 (R06238, EC 2.4.1.257). Catalysed by alpha-1,3/alpha-1,6-mannosyltransferase: ALG2.
6) (GlcNAc)2 (Man)3 (PP-Dol)1 => (GlcNAc)2 (Man)4 (PP-Dol)1. G00005 + GDP-D-mannose <=> G10526 + GDP (R06127, EC 2.4.1.131). Catalysed by alpha-1,2-mannosyltransferase: ALG11 (QC763_309230).
7) (GlcNAc)2 (Man)4 (PP-Dol)1 => (GlcNAc)2 (Man)5 (PP-Dol)1. G10526 + GDP-D-mannose <=> G00006 + GDP (R06128, EC 2.4.1.131). Catalysed by alpha-1,2-mannosyltransferase: ALG11.
8) (GlcNAc)2 (Man)5 (PP-Dol)1 => (GlcNAc)2 (Man)6 (PP-Dol)1. Dolichyl phosphate D-mannose + G00006 <=> Dolichyl phosphate + G10595 (R06258, EC 2.4.1.258). Catalysed by alpha-1,3-mannosyltransferase: ALG3 (QC763_608480).
9) (GlcNAc)2 (Man)6 (PP-Dol)1 => (GlcNAc)2 (Man)7 (PP-Dol)1. Dolichyl phosphate D-mannose + G10595 <=> Dolichyl phosphate + G10596 (R06259, EC 2.4.1.259). Catalysed by alpha-1,2-mannosyltransferase: ALG9 (QC763_606620).
10) (GlcNAc)2 (Man)7 (PP-Dol)1 => (GlcNAc)2 (Man)8 (PP-Dol)1. Dolichyl phosphate D-mannose + G10596 <=> Dolichyl phosphate + G10597 (R06260, EC 2.4.1.260). Catalysed by alpha-1,6-mannosyltransferase: ECM39 (QC763_106880).
11) (GlcNAc)2 (Man)8 (PP-Dol)1 => (GlcNAc)2 (Man)9 (PP-Dol)1. Dolichyl phosphate D-mannose + G10597 <=> Dolichyl phosphate + G00007 (R06261, EC 2.4.1.261). Catalysed by alpha-1,2-mannosyltransferase: ALG9.
12) From the substrate of step 1: Dolichyl phosphate => Dolichyl beta-D-glucosyl phosphate. UDP-glucose + Dolichyl phosphate <=> UDP + Dolichyl beta-D-glucosyl phosphate (R01005, EC 2.4.1.117). Catalysed by dolichyl-phosphate beta-glucosyltransferase: ALG5 (QC763_605840).
13) Dolichyl beta-D-glucosyl phosphate + (GlcNAc)2 (Man)9 (PP-Dol)1 => (Glc)1 (GlcNAc)2 (Man)9 (PP-Dol)1. Dolichyl D-glucosyl phosphate + G00007 <=> Dolichyl phosphate + G10598 (R06262, EC 2.4.1.267). Catalysed by alpha-1,3-glucosyltransferase: ALG6 (QC763_109690).
14) (Glc)1 (GlcNAc)2 (Man)9 (PP-Dol)1 => (Glc)2 (GlcNAc)2 (Man)9 (PP-Dol)1. Dolichyl D-glucosyl phosphate + G10598 <=> Dolichyl phosphate + G10599 (R06263, EC 2.4.1.265). Catalysed by alpha-1,3-glucosyltransferase: ALG8 (QC763_705350).
15) (Glc)2 (GlcNAc)2 (Man)9 (PP-Dol)1 => (Glc)3 (GlcNAc)2 (Man)9 (PP-Dol)1. Dolichyl D-glucosyl phosphate + G10599 <=> Dolichyl phosphate + G00008 (R06264, EC 2.4.1.256). Catalysed by alpha-1,2-glucosyltransferase: ALG10 (QC763_122490).

## Further reactions
- (Glc)3 (GlcNAc)2 (Man)9 (PP-Dol)1 + Protein asparagine => Dolichyl diphosphate + (Glc)3 (GlcNAc)2 (Man)9 (Asn)1. Protein asparagine + G00008 <=> Dolichyl diphosphate + G00009 (R05976, EC 2.4.99.18). Catalysed by dolichyl-diphosphooligosaccharide---protein glycosyltransferase: STT3 (QC763_113440); dolichyl-diphosphooligosaccharide---protein glycosyltransferase subunit 1 (ribophorin I): OST1 (QC763_108720); dolichyl-diphosphooligosaccharide---protein glycosyltransferase subunit DAD1/OST2: OST2 (QC763_110680); dolichyl-diphosphooligosaccharide---protein glycosyltransferase subunit 3/6: OST3 (QC763_402450); dolichyl-diphosphooligosaccharide---protein glycosyltransferase subunit DDOST/WBP1: WBP1 (QC763_112960).
- GDP-mannose + Dolichyl phosphate => Dolichyl phosphate D-mannose. GDP-mannose + Dolichyl phosphate <=> GDP + Dolichyl phosphate D-mannose (R01009, EC 2.4.1.83). Catalysed by dolichol-phosphate mannosyltransferase: DPM1 (QC763_301610); dolichol phosphate-mannose biosynthesis regulatory protein: dpm2 (QC763_709230).
- Polyprenol => Dolichol. Dolichol + NADP+ <=> Polyprenol + NADPH + H+ (R12299, EC 1.3.1.94). Catalysed by 3-oxo-5-alpha-steroid 4-dehydrogenase 3 / polyprenol reductase: DFG10 (QC763_702130).
- ditrans,polycis-Polyprenal => Dolichal. Dolichal + NADP+ <=> ditrans,polycis-Polyprenal + NADPH + H+ (R13444, EC 1.3.1.94). Catalysed by 3-oxo-5-alpha-steroid 4-dehydrogenase 3 / polyprenol reductase: DFG10.

## Interactions and regulation (reference wiring, genes placed by orthology)
- Key: -> activation, -| inhibition, => induced expression, =| repressed expression, --- binding, -+- dissociation, ..> indirect effect, -/- lost interaction, ... state change.
- MNS1 is linked to QC763_0094840 [MAN1A_C]/QC763_111480 [MAN1A_C]/QC763_204900 [MAN1A_C] (relation type not given)

The pathway described above: N-Glycan biosynthesis - Podospora pseudopauciseta
KEGG pathway ppsp00510
Class: Metabolism > Glycan biosynthesis and metabolism

## Modules complete in this genome
- N-glycosylation by oligosaccharyltransferase (M00072)
- N-glycan precursor trimming (M00073)
